Thiamine diphosphate biosynthesis in Spirosoma endbachense

Class: Cofactor biosynthesis. Proteins placed by automatic annotation (unreviewed entries).

Sub-pathway: 4-methyl-5-(2-phosphoethyl)-thiazole from 5-(2-hydroxyethyl)-4-methylthiazole
Step 1 of 1: hydroxyethylthiazole kinase (EC 2.7.1.50). Genes: thiM (GJR95_25760, A0A6P1W3B8)
  5-(2-hydroxyethyl)-4-methylthiazole + ATP = 4-methyl-5-(2-phosphooxyethyl)-thiazole + ADP + H(+) [RHEA:24212]

Sub-pathway: thiamine phosphate from 4-amino-2-methyl-5-diphosphomethylpyrimidine and 4-methyl-5-(2-phosphoethyl)-thiazole
Step 1 of 1: thiamine phosphate synthase (EC 2.5.1.3). Genes: thiE (GJR95_25755, A0A6P1VZH8)
  2-[(2R,5Z)-2-carboxy-4-methylthiazol-5(2H)-ylidene]ethyl phosphate + 4-amino-2-methyl-5-(diphosphooxymethyl)pyrimidine + 2 H(+) = thiamine phosphate + CO2 + diphosphate [RHEA:47844]
  4-methyl-5-(2-phosphooxyethyl)-thiazole + 4-amino-2-methyl-5-(diphosphooxymethyl)pyrimidine + H(+) = thiamine phosphate + diphosphate [RHEA:22328]
  2-(2-carboxy-4-methylthiazol-5-yl)ethyl phosphate + 4-amino-2-methyl-5-(diphosphooxymethyl)pyrimidine + 2 H(+) = thiamine phosphate + CO2 + diphosphate [RHEA:47848]
Step 1 of 1: thiamine phosphate synthase (EC 2.5.1.3). Genes: thiE (GJR95_02250, A0A6P1VRD0)
  2-[(2R,5Z)-2-carboxy-4-methylthiazol-5(2H)-ylidene]ethyl phosphate + 4-amino-2-methyl-5-(diphosphooxymethyl)pyrimidine + 2 H(+) = thiamine phosphate + CO2 + diphosphate [RHEA:47844]
  2-(2-carboxy-4-methylthiazol-5-yl)ethyl phosphate + 4-amino-2-methyl-5-(diphosphooxymethyl)pyrimidine + 2 H(+) = thiamine phosphate + CO2 + diphosphate [RHEA:47848]
  4-methyl-5-(2-phosphooxyethyl)-thiazole + 4-amino-2-methyl-5-(diphosphooxymethyl)pyrimidine + H(+) = thiamine phosphate + diphosphate [RHEA:22328]

Sub-pathway: thiamine diphosphate from thiamine phosphate
Step 1 of 1: thiamine-phosphate kinase (EC 2.7.4.16). Genes: thiL (GJR95_11045, A0A6P1VSA3)
  thiamine phosphate + ATP = thiamine diphosphate + ADP [RHEA:15913]

Not placed at a step:
Member: phosphomethylpyrimidine synthase (EC 4.1.99.17). Genes: thiC (GJR95_02245, A0A6P1VMK2)
  5-amino-1-(5-phospho-beta-D-ribosyl)imidazole + S-adenosyl-L-methionine = 4-amino-2-methyl-5-(phosphooxymethyl)pyrimidine + CO + 5'-deoxyadenosine + formate + L-methionine + 3 H(+) [RHEA:24840]
Member: thiazole synthase (EC 2.8.1.10). Genes: thiG (GJR95_02255, A0A6P1VQE0)
  [ThiS sulfur-carrier protein]-C-terminal-Gly-aminoethanethioate + 2-iminoacetate + 1-deoxy-D-xylulose 5-phosphate = [ThiS sulfur-carrier protein]-C-terminal Gly-Gly + 2-[(2R,5Z)-2-carboxy-4-methylthiazol-5(2H)-ylidene]ethyl phosphate + 2 H2O + H(+) [RHEA:26297]
